Protein glycosylation in Sphaerobolus stellatus SS14

Class: Protein modification. Proteins placed by automatic annotation (unreviewed entries).

Member: UDP-N-acetylglucosamine--dolichyl-phosphate N-acetylglucosaminephosphotransferase (EC 2.7.8.15). Genes: M422DRAFT_191892 (A0A0C9UC22)
  a di-trans,poly-cis-dolichyl phosphate + UDP-N-acetyl-alpha-D-glucosamine = an N-acetyl-alpha-D-glucosaminyl-diphospho-di-trans,poly-cis-dolichol + UMP [RHEA:13289]
Member: dolichyl-phosphate beta-D-mannosyltransferase (EC 2.4.1.83). Genes: M422DRAFT_227947 (A0A0C9VDU6)
  a di-trans,poly-cis-dolichyl phosphate + GDP-alpha-D-mannose = a di-trans,poly-cis-dolichyl beta-D-mannosyl phosphate + GDP [RHEA:21184]
Member: dolichyl-P-Man:Man5GlcNAc2-PP-dolichol alpha-1,3-mannosyltransferase (EC 2.4.1.258). Genes: M422DRAFT_181869 (A0A0C9TWA1)
  an alpha-D-Man-(1->2)-alpha-D-Man-(1->2)-alpha-D-Man-(1->3)-[alpha-D-Man-(1->6)]-beta-D-Man-(1->4)-beta-D-GlcNAc-(1->4)-alpha-D-GlcNAc-diphospho-di-trans,poly-cis-dolichol + a di-trans,poly-cis-dolichyl beta-D-mannosyl phosphate = an alpha-D-Man-(1->2)-alpha-D-Man-(1->2)-alpha-D-Man-(1->3)-[alpha-D-Man-(1->3)-alpha-D-Man-(1->6)]-beta-D-Man-(1->4)-beta-D-GlcNAc-(1->4)-alpha-D-GlcNAc-diphospho-di-trans,poly-cis-dolichol + a di-trans,poly-cis-dolichyl phosphate + H(+) [RHEA:29527]
Member: dolichyl-P-Glc:Glc1Man9GlcNAc2-PP-dolichol alpha-1,3-glucosyltransferase (EC 2.4.1.265). Genes: M422DRAFT_178001 (A0A0C9VJC8)
  an alpha-D-Glc-(1->3)-alpha-D-Man-(1->2)-alpha-D-Man-(1->2)-alpha-D-Man-(1->3)-[alpha-D-Man-(1->2)-alpha-D-Man-(1->3)-[alpha-D-Man-(1->2)-alpha-D-Man-(1->6)]-alpha-D-Man-(1->6)]-beta-D-Man-(1->4)-beta-D-GlcNAc-(1->4)-alpha-D-GlcNAc-diphospho-di-trans,poly-cis-dolichol + a di-trans,poly-cis-dolichyl beta-D-glucosyl phosphate = an alpha-D-Glc-(1->3)-alpha-D-Glc-(1->3)-alpha-D-Man-(1->2)-alpha-D-Man-(1->2)-alpha-D-Man-(1->3)-[alpha-D-Man-(1->2)-alpha-D-Man-(1->3)-[alpha-D-Man-(1->2)-alpha-D-Man-(1->6)]-alpha-D-Man-(1->6)]-beta-D-Man-(1->4)-beta-D-GlcNAc-(1->4)-alpha-D-GlcNAc-diphospho-di-trans,poly-cis-dolichol + a di-trans,poly-cis-dolichyl phosphate + H(+) [RHEA:31307]
Member: dolichyl-phosphate-mannose--protein mannosyltransferase (EC 2.4.1.109). Genes: M422DRAFT_77628 (A0A0C9ULJ7), M422DRAFT_75314 (A0A0C9VYX3)
  a di-trans,poly-cis-dolichyl beta-D-mannosyl phosphate + L-threonyl-[protein] = 3-O-(alpha-D-mannosyl)-L-threonyl-[protein] + a di-trans,poly-cis-dolichyl phosphate + H(+) [RHEA:53396]
  a di-trans,poly-cis-dolichyl beta-D-mannosyl phosphate + L-seryl-[protein] = 3-O-(alpha-D-mannosyl)-L-seryl-[protein] + a di-trans,poly-cis-dolichyl phosphate + H(+) [RHEA:17377]
Other members. Genes: M422DRAFT_266080 (A0A0C9UBW3), M422DRAFT_208310 (A0A0C9ULX8), M422DRAFT_52862 (A0A0C9V4R2)
